Glutathione metabolism in Microsporum canis CBS 113480

Class: Sulfur metabolism. Proteins placed by automatic annotation (unreviewed entries).

Member: gamma-glutamyltransferase (EC 2.3.2.2); glutathione gamma-glutamate hydrolase (EC 3.4.19.13). Genes: MCYG_01934 (C5FID5)
  an N-terminal (5-L-glutamyl)-[peptide] + an alpha-amino acid = 5-L-glutamyl amino acid + an N-terminal L-alpha-aminoacyl-[peptide] [RHEA:23904]
  glutathione + H2O = L-cysteinylglycine + L-glutamate [RHEA:28807]
  an S-substituted glutathione + H2O = an S-substituted L-cysteinylglycine + L-glutamate [RHEA:59468]
Member: gamma-glutamyltransferase (EC 2.3.2.2); glutathione gamma-glutamate hydrolase (EC 3.4.19.13). Genes: MCYG_05524 (C5FS52)
  an N-terminal (5-L-glutamyl)-[peptide] + an alpha-amino acid = 5-L-glutamyl amino acid + an N-terminal L-alpha-aminoacyl-[peptide] [RHEA:23904]
  an S-substituted glutathione + H2O = an S-substituted L-cysteinylglycine + L-glutamate [RHEA:59468]
  glutathione + H2O = L-cysteinylglycine + L-glutamate [RHEA:28807]
